Organism: Campylobacter hominis ATCC BAA-381. Proteins placed by automatic annotation (unreviewed entries).

Member: tRNA (guanine(46)-N(7))-methyltransferase (EC 2.1.1.33). Genes: trmB (CHAB381_1287, A7I2U7)
  guanosine(46) in tRNA + S-adenosyl-L-methionine = N(7)-methylguanosine(46) in tRNA + S-adenosyl-L-homocysteine [RHEA:42708]

Pathway: N(7)-methylguanine-tRNA biosynthesis (trna modification) in Campylobacter hominis ATCC BAA-381.
